FMN biosynthesis in Flavobacterium lacus

Class: Cofactor biosynthesis. Proteins placed by automatic annotation (unreviewed entries).

Sub-pathway: FMN from riboflavin (ATP route)
Step 1 of 1: riboflavin kinase (EC 2.7.1.26); FAD synthase (EC 2.7.7.2). Genes: B0I10_102267 (A0A328WW75)
  riboflavin + ATP = FMN + ADP + H(+) [RHEA:14357]
  FMN + ATP + H(+) = FAD + diphosphate [RHEA:17237]
